Clusters of the STRING functional association network
Organism: Trypanosoma theileri

Small-subunit processome, and Regulation of transcription by RNA polymerase I: TM35_000421360, TM35_000391150, TM35_000242400, TM35_000211590, TM35_000201320, TM35_000182580, TM35_000142100, TM35_000142300, TM35_000133070, TM35_000112710, TM35_000132340, TM35_000112960, TM35_000091820, TM35_000081910, TM35_000071830, TM35_000063660, TM35_000054300, TM35_000042880, TM35_000045460, TM35_000032200, TM35_000034400, TM35_000034280, TM35_000022080, TM35_000033230, TM35_000011310, TM35_000013620
Small-subunit processome, and Regulation of transcription by RNA polymerase I: TM35_000421360, TM35_000391150, TM35_000242400, TM35_000182580, TM35_000142100, TM35_000142300, TM35_000133070, TM35_000132340, TM35_000112960, TM35_000091820, TM35_000081910, TM35_000071830, TM35_000063660, TM35_000054300, TM35_000042880, TM35_000045460, TM35_000022080, TM35_000033230, TM35_000011310, TM35_000013620
Mixed, incl. Noc4p-Nop14p complex, and U3 snoRNA binding: TM35_000421360, TM35_000391150, TM35_000242400, TM35_000182580, TM35_000142100, TM35_000142300, TM35_000132340, TM35_000112960, TM35_000011310, TM35_000013620
Pwp2p-containing subcomplex of 90S preribosome, and Small-subunit processome: TM35_000091820, TM35_000063660, TM35_000042880, TM35_000045460, TM35_000022080, TM35_000033230
Preribosome, small subunit precursor: TM35_001091020, TM35_000271270, TM35_000092510, TM35_000074580, TM35_000073520
U3 snoRNA binding, and RNA helicase, DEAD-box type, Q motif: TM35_000491260, TM35_000292190, TM35_000173150, TM35_000082340, TM35_000023210
MOZ/SAS family, and Regulation of TP53 Activity through Acetylation: TM35_000371820, TM35_000302370, TM35_000292470, TM35_000241890, TM35_000081920
Ribosomal large subunit biogenesis, and RNA helicase activity: TM35_000411150, TM35_000411760, TM35_000431710, TM35_000032900, TM35_000381070, TM35_000411130, TM35_000351460, TM35_000371840, TM35_000341160, TM35_000341740, TM35_000331100, TM35_000312420, TM35_000252130, TM35_000251840, TM35_000221620, TM35_000211070, TM35_000211440, TM35_000231500, TM35_000201170, TM35_000192460, TM35_000181150, TM35_000162120, TM35_000162430, TM35_000161560, TM35_000171110, TM35_000153070, TM35_000143020, TM35_000101940, TM35_000101930, TM35_000102450, TM35_000111030, TM35_000112040, TM35_000081740, TM35_000082000, TM35_000083930, TM35_000074420, TM35_000051220, TM35_000051280, TM35_000052220, TM35_000052900, TM35_000053370, TM35_000051790, TM35_000043480, TM35_000042720, TM35_000045300, TM35_000044420, TM35_000032690, TM35_000032810, TM35_000035100, TM35_000032420, TM35_000023230, TM35_000023180, TM35_000014540, EIF6, TM35_000014620, TM35_000012660
Ribosomal large subunit biogenesis, and RNA helicase activity: TM35_000411150, TM35_000411760, TM35_000431710, TM35_000032900, TM35_000381070, TM35_000411130, TM35_000351460, TM35_000371840, TM35_000341160, TM35_000341740, TM35_000312420, TM35_000252130, TM35_000221620, TM35_000211070, TM35_000211440, TM35_000231500, TM35_000201170, TM35_000192460, TM35_000181150, TM35_000162120, TM35_000161560, TM35_000171110, TM35_000153070, TM35_000143020, TM35_000101940, TM35_000101930, TM35_000102450, TM35_000111030, TM35_000112040, TM35_000081740, TM35_000082000, TM35_000083930, TM35_000074420, TM35_000051220, TM35_000051280, TM35_000052220, TM35_000052900, TM35_000053370, TM35_000051790, TM35_000043480, TM35_000042720, TM35_000045300, TM35_000044420, TM35_000032690, TM35_000032810, TM35_000035100, TM35_000032420, TM35_000023230, TM35_000023180, EIF6, TM35_000012660
Mixed, incl. Preribosome, large subunit precursor, and Ribosomal large subunit biogenesis: TM35_000411150, TM35_000411760, TM35_000431710, TM35_000032900, TM35_000381070, TM35_000411130, TM35_000351460, TM35_000341160, TM35_000341740, TM35_000312420, TM35_000252130, TM35_000221620, TM35_000211070, TM35_000231500, TM35_000192460, TM35_000181150, TM35_000162120, TM35_000161560, TM35_000171110, TM35_000101940, TM35_000101930, TM35_000111030, TM35_000112040, TM35_000081740, TM35_000082000, TM35_000083930, TM35_000074420, TM35_000051220, TM35_000051280, TM35_000052220, TM35_000053370, TM35_000051790, TM35_000043480, TM35_000042720, TM35_000045300, TM35_000032810, TM35_000035100, TM35_000032420, TM35_000023230, TM35_000023180, EIF6, TM35_000012660
Mixed, incl. Preribosome, large subunit precursor, and Circularly permuted (CP)-type guanine nucleotide-binding (G) domain: TM35_000411150, TM35_000032900, TM35_000381070, TM35_000351460, TM35_000341160, TM35_000341740, TM35_000312420, TM35_000252130, TM35_000231500, TM35_000192460, TM35_000162120, TM35_000161560, TM35_000171110, TM35_000101940, TM35_000101930, TM35_000112040, TM35_000082000, TM35_000083930, TM35_000051220, TM35_000052220, TM35_000051790, TM35_000043480, TM35_000045300, TM35_000032810, TM35_000035100, TM35_000023180, EIF6
Mixed, incl. Preribosome, large subunit precursor, and Circularly permuted (CP)-type guanine nucleotide-binding (G) domain: TM35_000411150, TM35_000032900, TM35_000381070, TM35_000351460, TM35_000341160, TM35_000341740, TM35_000312420, TM35_000252130, TM35_000192460, TM35_000162120, TM35_000161560, TM35_000082000, TM35_000083930, TM35_000051220, TM35_000052220, TM35_000051790, TM35_000043480, TM35_000045300, TM35_000032810, TM35_000035100, TM35_000023180, EIF6
Preribosome, large subunit precursor, and Carbon fixation in photosynthetic organisms: TM35_000411150, TM35_000351460, TM35_000312420, TM35_000252130, TM35_000192460, TM35_000162120, TM35_000082000, TM35_000083930, TM35_000052220, TM35_000051790, TM35_000045300, TM35_000032810, TM35_000035100, TM35_000023180
Preribosome, large subunit precursor, and Carbon fixation in photosynthetic organisms: TM35_000411150, TM35_000351460, TM35_000162120, TM35_000051790, TM35_000035100, TM35_000023180
Mixed, incl. Brix domain, and Ribosomal L28e/Mak16: TM35_000312420, TM35_000252130, TM35_000192460, TM35_000052220, TM35_000045300, TM35_000032810
Mixed, incl. Ribosomal protein S8e, and Ribosomal protein L22/L17: TM35_000032900, TM35_000381070, TM35_000341740, TM35_000161560, TM35_000051220, TM35_000043480, EIF6
Mixed, incl. Brix domain, and Histone-binding protein RBBP4, N-terminal: TM35_000431710, TM35_000211070, TM35_000111030, TM35_000074420, TM35_000051280, TM35_000053370, TM35_000012660
Mixed, incl. NLE (NUC135) domain, and Proliferation-associated protein 2G4/ARX1: TM35_000371840, TM35_000201170, TM35_000153070, TM35_000143020, TM35_000052900, TM35_000044420, TM35_000032690
Transcription factor CBF/NF-Y/archaeal histone domain, and FCERI mediated MAPK activation: TM35_000211520, TM35_000171610, TM35_000111390, TM35_000084560, TM35_000015060
Mixed, incl. Ras GTPase GNL1-like, and Ribosomal protein L10e/L16: TM35_000351340, TM35_000301800, TM35_000211930, TM35_000061200, TM35_000072730, TM35_000061380
tRNA methylation: TM35_000391660, TM35_000342470, TM35_000381950, TM35_000301410, TM35_000241730, TM35_000202250, TM35_000141200, TM35_000083030, TM35_000041450, TM35_000043410
tRNA methyltransferase complex, and tRNA (guanine-N7-)-methyltransferase activity: TM35_000342470, TM35_000381950, TM35_000241730, TM35_000083030, TM35_000041450
Box H/ACA RNP complex, and Telomerase RNA binding: TM35_000481050, TM35_000321680, TM35_000222560, TM35_000222700, TM35_000016840, TM35_000017160
Mixed, incl. ELP3/YhcC, and Double-stranded RNA binding: TM35_000631110, TM35_000431490, TM35_000242170, TM35_000131420, TM35_000073380, TM35_000024910
Exosome (RNase complex), and Xrn1, N-terminal: TM35_000421020, TM35_000401290, TM35_000391910, TM35_000371850, TM35_000352080, TM35_000351970, TM35_000301840, TM35_000271140, TM35_000292620, TM35_000222440, TM35_000192720, TM35_000181170, TM35_000163020, TM35_000131210, TM35_000141540, TM35_000132610, TM35_000113090, TM35_000093260, TM35_000071200, TM35_000061430, TM35_000063170, TM35_000052750, TM35_000023280, TM35_000025150, TM35_000012400, TM35_000015850
Exosome (RNase complex), and Response to other organism: TM35_000421020, TM35_000391910, TM35_000371850, TM35_000352080, TM35_000351970, TM35_000301840, TM35_000292620, TM35_000222440, TM35_000192720, TM35_000163020, TM35_000131210, TM35_000141540, TM35_000113090, TM35_000093260, TM35_000061430, TM35_000063170, TM35_000052750, TM35_000012400, TM35_000015850
Nuclear exosome (RNase complex), and Ribonuclease II/R: TM35_000371850, TM35_000352080, TM35_000351970, TM35_000301840, TM35_000292620, TM35_000222440, TM35_000192720, TM35_000163020, TM35_000131210, TM35_000141540, TM35_000063170, TM35_000015850
tRNA surveillance: TM35_000352080, TM35_000292620, TM35_000222440, TM35_000192720, TM35_000131210, TM35_000141540, TM35_000015850
Mixed, incl. Ribosomal small subunit binding, and rRNA (uridine) methyltransferase activity: TM35_000361340, TM35_000371830, TM35_000132650, TM35_000074080, TM35_000054280
Amine-lyase activity, and Exonuclease domain in DNA-polymerase alpha and epsilon chain, ribonuclease T and other exonucleases: TM35_000631160, TM35_000351110, TM35_000361430, TM35_000302470, TM35_000251310, TM35_000102310, TM35_000043680, TM35_000022430
Cytosolic ribosome, and Zinc-binding ribosomal protein: TM35_002671000, TM35_000042980, TM35_001931010, TM35_000481070, TM35_000222820, TM35_000401820, TM35_000421650, TM35_000361210, TM35_000361390, TM35_000301950, TM35_000341910, TM35_000301080, TM35_000271450, TM35_000241360, TM35_000241230, TM35_000221460, TM35_000212010, TM35_000212790, TM35_000181420, TM35_000172790, TM35_000161320, TM35_000161730, TM35_000182260, TM35_000182360, TM35_000152860, TM35_000141270, TM35_000044760, TM35_000045090, TM35_000112310, TM35_000112890, TM35_000071450, TM35_000083450, TM35_000064010, TM35_000081870, TM35_000071040, TM35_000062130, TM35_000034050, TM35_000053290, TM35_000045520, TM35_000031010, TM35_000045350, TM35_000045370, TM35_000034860, TM35_000024220, TM35_000021390, TM35_000024340, TM35_000011440, TM35_000024380, TM35_000024750, TM35_000013180, TM35_000013720, TM35_000012090, TM35_000015190, TM35_000015640, TM35_000012760, TM35_000016530
Cytosolic ribosome, and Zinc-binding ribosomal protein: TM35_002671000, TM35_000042980, TM35_001931010, TM35_000222820, TM35_000401820, TM35_000421650, TM35_000361210, TM35_000361390, TM35_000301950, TM35_000271450, TM35_000241360, TM35_000241230, TM35_000221460, TM35_000212010, TM35_000212790, TM35_000181420, TM35_000172790, TM35_000161320, TM35_000161730, TM35_000182260, TM35_000182360, TM35_000152860, TM35_000141270, TM35_000044760, TM35_000045090, TM35_000112310, TM35_000071450, TM35_000083450, TM35_000064010, TM35_000081870, TM35_000071040, TM35_000062130, TM35_000034050, TM35_000053290, TM35_000045520, TM35_000031010, TM35_000045350, TM35_000045370, TM35_000034860, TM35_000024220, TM35_000021390, TM35_000011440, TM35_000024380, TM35_000024750, TM35_000013180, TM35_000013720, TM35_000012090, TM35_000015190, TM35_000015640, TM35_000016530
Cytosolic ribosome, and Zinc-binding ribosomal protein: TM35_002671000, TM35_000042980, TM35_001931010, TM35_000222820, TM35_000401820, TM35_000421650, TM35_000361210, TM35_000361390, TM35_000301950, TM35_000271450, TM35_000241360, TM35_000241230, TM35_000221460, TM35_000212010, TM35_000212790, TM35_000172790, TM35_000161320, TM35_000161730, TM35_000182260, TM35_000152860, TM35_000141270, TM35_000044760, TM35_000045090, TM35_000112310, TM35_000071450, TM35_000083450, TM35_000064010, TM35_000081870, TM35_000062130, TM35_000034050, TM35_000053290, TM35_000045520, TM35_000031010, TM35_000045350, TM35_000045370, TM35_000024220, TM35_000021390, TM35_000011440, TM35_000024380, TM35_000024750, TM35_000013180, TM35_000013720, TM35_000015190, TM35_000015640, TM35_000016530
Cytosolic large ribosomal subunit, and GTP hydrolysis and joining of the 60S ribosomal subunit: TM35_002671000, TM35_000042980, TM35_001931010, TM35_000222820, TM35_000401820, TM35_000421650, TM35_000361210, TM35_000361390, TM35_000271450, TM35_000241230, TM35_000221460, TM35_000212790, TM35_000172790, TM35_000161320, TM35_000161730, TM35_000182260, TM35_000152860, TM35_000141270, TM35_000044760, TM35_000045090, TM35_000112310, TM35_000071450, TM35_000083450, TM35_000064010, TM35_000081870, TM35_000062130, TM35_000034050, TM35_000045520, TM35_000031010, TM35_000045350, TM35_000045370, TM35_000024220, TM35_000021390, TM35_000011440, TM35_000024380, TM35_000013180, TM35_000013720, TM35_000015190, TM35_000015640, TM35_000016530
GTP hydrolysis and joining of the 60S ribosomal subunit: TM35_002671000, TM35_000042980, TM35_001931010, TM35_000222820, TM35_000401820, TM35_000421650, TM35_000361210, TM35_000221460, TM35_000212790, TM35_000172790, TM35_000161320, TM35_000161730, TM35_000152860, TM35_000141270, TM35_000044760, TM35_000045090, TM35_000112310, TM35_000071450, TM35_000083450, TM35_000064010, TM35_000081870, TM35_000062130, TM35_000034050, TM35_000045520, TM35_000031010, TM35_000045350, TM35_000045370, TM35_000024220, TM35_000021390, TM35_000011440, TM35_000024380, TM35_000013180, TM35_000013720, TM35_000015640, TM35_000016530
Cytosolic ribosome, and Ribosomal protein L11/L12: TM35_000042980, TM35_001931010, TM35_000222820, TM35_000421650, TM35_000361210, TM35_000221460, TM35_000172790, TM35_000161320, TM35_000161730, TM35_000152860, TM35_000141270, TM35_000044760, TM35_000112310, TM35_000071450, TM35_000083450, TM35_000064010, TM35_000081870, TM35_000062130, TM35_000034050, TM35_000045520, TM35_000031010, TM35_000045350, TM35_000045370, TM35_000011440, TM35_000024380, TM35_000013180, TM35_000013720, TM35_000015640, TM35_000016530
Cytosolic large ribosomal subunit, and Ribosomal protein S17: TM35_000042980, TM35_001931010, TM35_000222820, TM35_000421650, TM35_000221460, TM35_000172790, TM35_000152860, TM35_000141270, TM35_000044760, TM35_000112310, TM35_000064010, TM35_000081870, TM35_000045520, TM35_000045370, TM35_000013720, TM35_000015640
Cytosolic ribosome, and Voltage-gated potassium channel activity: TM35_000361210, TM35_000161320, TM35_000161730, TM35_000071450, TM35_000083450, TM35_000062130, TM35_000034050, TM35_000031010, TM35_000045350, TM35_000011440, TM35_000024380, TM35_000013180, TM35_000016530
Mixed, incl. Ribosomal protein L24e-related, and Zinc-binding ribosomal protein: TM35_002671000, TM35_000401820, TM35_000045090, TM35_000024220, TM35_000021390
Mixed, incl. Ribosomal_S19e, and Plectin/S10 domain: TM35_000481070, TM35_000301080, TM35_000112890, TM35_000024340, TM35_000012760
